Target: Zbtb44
Organism: Mus musculus (translated from human by orthology)
Identifier: A0A1L1SSL7

Regulation collected from pathway and interaction resources:
Atm (Serine-protein kinase ATM) acts on Zbtb44 [SPIKE; PMID 17525332]
Signalling regulators without a cited paper, each activates Zbtb44: Acvr1, Pak1 [Wang]; Cdk4 [PhosphoNetworks, Wang]
Binding partners, no direction known: Smad1 [HPRD, SPIKE; PMID 15231748, 16189514]